gene13716-v1.0-hybrid targets
Fragaria vesca, PlantRegMap

Method: promoter motif matches that lie in conserved elements or pass the FunTFBS conservation filter

Targets with a functional binding site (FunTFBS) (71):
gene00191-v1.0-hybrid gene02535-v1.0-hybrid gene03362-v1.0-hybrid gene03954-v1.0-hybrid gene04441-v1.0-hybrid gene05829-v1.0-hybrid gene06288-v1.0-hybrid gene06408-v1.0-hybrid gene06788-v1.0-hybrid gene07885-v1.0-hybrid gene08194-v1.0-hybrid gene08492-v1.0-hybrid gene08764-v1.0-hybrid gene09022-v1.0-hybrid gene09023-v1.0-hybrid gene09103-v1.0-hybrid gene09419-v1.0-hybrid gene09486-v1.0-hybrid gene09524-v1.0-hybrid gene09854-v1.0-hybrid gene10588-v1.0-hybrid gene11256-v1.0-hybrid gene12454-v1.0-hybrid gene12464-v1.0-hybrid gene13240-v1.0-hybrid
gene13241-v1.0-hybrid gene14668-v1.0-hybrid gene14669-v1.0-hybrid gene14819-v1.0-hybrid gene15153-v1.0-hybrid gene15213-v1.0-hybrid gene15227-v1.0-hybrid gene15490-v1.0-hybrid gene15630-v1.0-hybrid gene16502-v1.0-hybrid gene16800-v1.0-hybrid gene17443-v1.0-hybrid gene17686-v1.0-hybrid gene18085-v1.0-hybrid gene18207-v1.0-hybrid gene18388-v1.0-hybrid gene18610-v1.0-hybrid gene19476-v1.0-hybrid gene19811-v1.0-hybrid gene22024-v1.0-hybrid gene22228-v1.0-hybrid gene22229-v1.0-hybrid gene23085-v1.0-hybrid gene23261-v1.0-hybrid gene23907-v1.0-hybrid
gene26048-v1.0-hybrid gene26178-v1.0-hybrid gene26203-v1.0-hybrid gene26289-v1.0-hybrid gene26308-v1.0-hybrid gene26333-v1.0-hybrid gene26962-v1.0-hybrid gene27623-v1.0-hybrid gene27624-v1.0-hybrid gene28009-v1.0-hybrid gene28415-v1.0-hybrid gene28439-v1.0-hybrid gene28560-v1.0-hybrid gene28916-v1.0-hybrid gene28917-v1.0-hybrid gene29595-v1.0-hybrid gene29716-v1.0-hybrid gene31853-v1.0-hybrid gene31902-v1.0-hybrid gene31965-v1.0-hybrid gene32167-v1.0-hybrid

Targets with a motif in a conserved element (218):
gene01227-v1.0-hybrid, gene23324-v1.0-hybrid, gene28781-v1.0-hybrid, gene06063-v1.0-hybrid, gene21596-v1.0-hybrid, gene04500-v1.0-hybrid, gene30303-v1.0-hybrid, gene31013-v1.0-hybrid, gene21282-v1.0-hybrid, gene14275-v1.0-hybrid, gene01904-v1.0-hybrid, gene00628-v1.0-hybrid, gene15423-v1.0-hybrid, gene21544-v1.0-hybrid, gene30418-v1.0-hybrid, gene09731-v1.0-hybrid, gene20798-v1.0-hybrid, gene30416-v1.0-hybrid, gene16243-v1.0-hybrid, gene15428-v1.0-hybrid, gene19625-v1.0-hybrid, gene31462-v1.0-hybrid, gene13556-v1.0-hybrid, gene17933-v1.0-hybrid, gene13565-v1.0-hybrid,
gene09732-v1.0-hybrid, gene23323-v1.0-hybrid, gene32657-v1.0-hybrid, gene01959-v1.0-hybrid, gene19975-v1.0-hybrid, gene11556-v1.0-hybrid, gene29776-v1.0-hybrid, gene17555-v1.0-hybrid, gene18956-v1.0-hybrid, gene18189-v1.0-hybrid, gene14780-v1.0-hybrid, gene14696-v1.0-hybrid, gene19490-v1.0-hybrid, gene14022-v1.0-hybrid, gene10174-v1.0-hybrid, gene11157-v1.0-hybrid, gene02252-v1.0-hybrid, gene05323-v1.0-hybrid, gene00783-v1.0-hybrid, gene12352-v1.0-hybrid, gene20427-v1.0-hybrid, gene22566-v1.0-hybrid, gene03703-v1.0-hybrid, gene13394-v1.0-hybrid, gene07931-v1.0-hybrid,
gene20757-v1.0-hybrid, gene24271-v1.0-hybrid, gene22171-v1.0-hybrid, gene14808-v1.0-hybrid, gene05183-v1.0-hybrid, gene22501-v1.0-hybrid, gene09689-v1.0-hybrid, gene02504-v1.0-hybrid, gene11363-v1.0-hybrid, gene22661-v1.0-hybrid, gene30204-v1.0-hybrid, gene21375-v1.0-hybrid, gene00650-v1.0-hybrid, gene02258-v1.0-hybrid, gene19158-v1.0-hybrid, gene27412-v1.0-hybrid, gene11869-v1.0-hybrid, gene24680-v1.0-hybrid, gene09605-v1.0-hybrid, gene11521-v1.0-hybrid, gene32119-v1.0-hybrid, gene30267-v1.0-hybrid, gene26665-v1.0-hybrid, gene00135-v1.0-hybrid, gene30092-v1.0-hybrid,
gene26388-v1.0-hybrid, gene14162-v1.0-hybrid, gene17764-v1.0-hybrid, gene25998-v1.0-hybrid, gene32307-v1.0-hybrid, gene28151-v1.0-hybrid, gene05649-v1.0-hybrid, gene16320-v1.0-hybrid, gene31583-v1.0-hybrid, gene25633-v1.0-hybrid, gene31904-v1.0-hybrid, gene30304-v1.0-hybrid, gene13581-v1.0-hybrid, gene22662-v1.0-hybrid, gene21545-v1.0-hybrid, gene07891-v1.0-hybrid, gene12450-v1.0-hybrid, gene06581-v1.0-hybrid, gene31570-v1.0-hybrid, gene12822-v1.0-hybrid, gene20410-v1.0-hybrid, gene03878-v1.0-hybrid, gene02014-v1.0-hybrid, gene28193-v1.0-hybrid, gene18124-v1.0-hybrid,
gene09735-v1.0-hybrid, gene05787-v1.0-hybrid, gene05978-v1.0-hybrid, gene13254-v1.0-hybrid, gene26376-v1.0-hybrid, gene08479-v1.0-hybrid, gene29887-v1.0-hybrid, gene09648-v1.0-hybrid, gene17376-v1.0-hybrid, gene21048-v1.0-hybrid, gene21144-v1.0-hybrid, gene15484-v1.0-hybrid, gene22666-v1.0-hybrid, gene01361-v1.0-hybrid, gene02502-v1.0-hybrid, gene28196-v1.0-hybrid, gene28253-v1.0-hybrid, gene15169-v1.0-hybrid, gene15093-v1.0-hybrid, gene07997-v1.0-hybrid, gene11029-v1.0-hybrid, gene19157-v1.0-hybrid, gene10577-v1.0-hybrid, gene28309-v1.0-hybrid, gene20990-v1.0-hybrid,
gene02140-v1.0-hybrid, gene26198-v1.0-hybrid, gene34160-v1.0-hybrid, gene08293-v1.0-hybrid, gene25322-v1.0-hybrid, gene15236-v1.0-hybrid, gene25997-v1.0-hybrid, gene14117-v1.0-hybrid, gene07349-v1.0-hybrid, gene17845-v1.0-hybrid, gene32547-v1.0-hybrid, gene26757-v1.0-hybrid, gene02033-v1.0-hybrid, gene24626-v1.0-hybrid, gene11226-v1.0-hybrid, gene00693-v1.0-hybrid, gene02245-v1.0-hybrid, gene15548-v1.0-hybrid, gene10697-v1.0-hybrid, gene22275-v1.0-hybrid, gene01600-v1.0-hybrid, gene20902-v1.0-hybrid, gene20118-v1.0-hybrid, gene11625-v1.0-hybrid, gene07363-v1.0-hybrid,
gene12823-v1.0-hybrid, gene30305-v1.0-hybrid, gene00660-v1.0-hybrid, gene25787-v1.0-hybrid, gene12143-v1.0-hybrid, gene00743-v1.0-hybrid, gene30389-v1.0-hybrid, gene28199-v1.0-hybrid, gene13839-v1.0-hybrid, gene31212-v1.0-hybrid, gene12683-v1.0-hybrid, gene10696-v1.0-hybrid, gene26770-v1.0-hybrid, gene14240-v1.0-hybrid, gene14239-v1.0-hybrid, gene24056-v1.0-hybrid, gene30211-v1.0-hybrid, gene11106-v1.0-hybrid, gene28315-v1.0-hybrid, gene15952-v1.0-hybrid, gene07558-v1.0-hybrid, gene18299-v1.0-hybrid, gene34068-v1.0-hybrid, gene28622-v1.0-hybrid, gene32287-v1.0-hybrid,
gene11158-v1.0-hybrid, gene21270-v1.0-hybrid, gene13475-v1.0-hybrid, gene29807-v1.0-hybrid, gene22665-v1.0-hybrid, gene09508-v1.0-hybrid, gene21155-v1.0-hybrid, gene02213-v1.0-hybrid, gene01282-v1.0-hybrid, gene07930-v1.0-hybrid, gene26666-v1.0-hybrid, gene02212-v1.0-hybrid, gene12838-v1.0-hybrid, gene05407-v1.0-hybrid, gene26846-v1.0-hybrid, gene27513-v1.0-hybrid, gene27435-v1.0-hybrid, gene03626-v1.0-hybrid, gene15471-v1.0-hybrid, gene14867-v1.0-hybrid, gene20903-v1.0-hybrid, gene01470-v1.0-hybrid, gene18814-v1.0-hybrid, gene10470-v1.0-hybrid, gene31571-v1.0-hybrid,
gene01283-v1.0-hybrid, gene04890-v1.0-hybrid, gene11669-v1.0-hybrid, gene28316-v1.0-hybrid, gene32500-v1.0-hybrid, gene28154-v1.0-hybrid, gene30747-v1.0-hybrid, gene10576-v1.0-hybrid, gene23733-v1.0-hybrid, gene14781-v1.0-hybrid, gene22993-v1.0-hybrid, gene14883-v1.0-hybrid, gene09955-v1.0-hybrid, gene03380-v1.0-hybrid, gene06693-v1.0-hybrid, gene30252-v1.0-hybrid, gene14999-v1.0-hybrid, gene11912-v1.0-hybrid
